Histidine metabolism in Kosmotoga olearia TBF 19 5 1
Subsystem of EMBL GEMs Kosmotoga olearia TBF 19 5 1, a genome-scale metabolic model of Kosmotoga olearia TBF 19 5 1. It holds 5 reactions and 4 genes.
The model file names no subsystems; reactions are grouped by the subsystem or pathway that their identifiers have in BiGG, VMH, KEGG or MetaCyc, so a group may be only a fragment of its pathway.

1. Histidase r (HISDr), EC 4.3.1.3
   L-Histidine → Ammonium + Urocanate  (cytosol)
   Genes: WP_012744641.1

2. Urocanase (URCN), EC 4.2.1.49
   H2O + Urocanate → 4-Imidazolone-5-propanoate  (cytosol)
   Genes: WP_012744958.1

3. Imidazolonepropionase (IZPN), EC 3.5.2.7
   H2O + 4-Imidazolone-5-propanoate → H+ + N-Formimidoyl-L-glutamate  (cytosol)
   Genes: WP_041288726.1

4. N-Formyl-L-glutamate amidohydrolase (NFORGLUAH), EC 3.5.1.68
   H2O + N-Formyl-L-glutamate → Formate + L-Glutamate + 2 H+  (cytosol)

5. Phosphoribosylpyrophosphate synthetase (PRPPS), EC 2.7.6.1
   ATP + Alpha-D-Ribose 5-phosphate ⇌ AMP + H+ + 5-Phospho-alpha-D-ribose 1-diphosphate  (cytosol)
   Genes: WP_015869063.1

Genes: WP_012744641.1, WP_041288726.1, WP_015869063.1, WP_012744958.1